Organism: Tarenaya hassleriana
Source: MapMan bin assignment (PLAZA 5.0)

Genes assigned to this bin (1):
- THA.LOC104815118

MapMan bin: RNA processing > messenger ribonucleoparticle (mRNP) export > TREX/THO mRNP trafficking complex > mRNA export adaptor activities > UAP56-associated factor (UIEF)
Identifier: 16.10.1.2.2
Parent bin: RNA processing > messenger ribonucleoparticle (mRNP) export > TREX/THO mRNP trafficking complex > mRNA export adaptor activities
